Organism: Chryseobacterium carnipullorum. Proteins placed by automatic annotation (unreviewed entries).

Sub-pathway: (R,R)-butane-2,3-diol from pyruvate
Step 2 of 3: acetolactate decarboxylase (EC 4.1.1.5). Genes: budA (EG346_21080, A0A3G6M4N4)
  (2S)-2-acetolactate + H(+) = (R)-acetoin + CO2 [RHEA:21580]

Pathway: (R,R)-butane-2,3-diol biosynthesis (polyol metabolism) in Chryseobacterium carnipullorum.
